Organism: Pseudoduganella guangdongensis. Proteins placed by automatic annotation (unreviewed entries).

Member: 6-carboxytetrahydropterin synthase (EC 4.1.2.50). Genes: queD (GTP41_17415, A0A6N9HMF5)
  7,8-dihydroneopterin 3'-triphosphate + H2O = 6-carboxy-5,6,7,8-tetrahydropterin + triphosphate + acetaldehyde + 2 H(+) [RHEA:27966]
Member: 7-carboxy-7-deazaguanine synthase (EC 4.3.99.3). Genes: queE (GTP41_17410, A0A6N9HJW8)
  6-carboxy-5,6,7,8-tetrahydropterin + H(+) = 7-carboxy-7-carbaguanine + NH4(+) [RHEA:27974]
Member: 7-cyano-7-deazaguanine synthase (EC 6.3.4.20). Genes: queC (GTP41_11385, A0A6N9HGX1)
  7-carboxy-7-carbaguanine + NH4(+) + 2 ATP = 7-cyano-7-carbaguanine + 2 AMP + 2 diphosphate + 2 H(+) [RHEA:27982]

Pathway: 7-cyano-7-deazaguanine biosynthesis (purine metabolism) in Pseudoduganella guangdongensis.
